Anaplerotic Reactions in Demequina salsinemoris NBRC 105323
Subsystem of EMBL GEMs Demequina salsinemoris NBRC 105323, a genome-scale metabolic model of Demequina salsinemoris NBRC 105323. It holds 3 reactions and 3 genes.
The model file names no subsystems; reactions are grouped by the subsystem or pathway that their identifiers have in BiGG, VMH, KEGG or MetaCyc, so a group may be only a fragment of its pathway.

1. Inorganic diphosphatase, EC 3.6.1.1
   H2O + Diphosphate → H+ + 2 Phosphate  (cytosol)
   Genes: WP_062203551.1 or WP_062203821.1

2. Inorganic triphosphatase, EC 3.6.1.25
   H2O + Inorganic triphosphate → H+ + Phosphate + Diphosphate  (cytosol)
   Genes: WP_062203551.1

3. Phosphoenolpyruvate carboxykinase, EC 4.1.1.49
   ATP + Oxaloacetate → ADP + CO2 + Phosphoenolpyruvate  (cytosol)
   Genes: WP_062206049.1